# Inositol phosphate metabolism - Streptococcus intermedius JTH08
KEGG pathway sie00562
Organism: Streptococcus intermedius JTH08 (Prokaryotes > Bacteria > Bacilli > Streptococcus)
The steps and any description are KEGG's general ones. This genome's genes are matched to them by orthology.
Class: Metabolism > Carbohydrate metabolism

Reactions:
- 1D-myo-Inositol 3-phosphate => myo-Inositol. 1D-myo-Inositol 3-phosphate + H2O <=> myo-Inositol + Orthophosphate (R01187, EC 3.1.3.25). Catalysed by myo-inositol-1(or 4)-monophosphatase: SCIM_1047.
- Inositol 1-phosphate => myo-Inositol. Inositol 1-phosphate + H2O <=> myo-Inositol + Orthophosphate (R01185, EC 3.1.3.25). Catalysed by myo-inositol-1(or 4)-monophosphatase: SCIM_1047.
- Glycerone phosphate => D-Glyceraldehyde 3-phosphate. D-Glyceraldehyde 3-phosphate <=> Glycerone phosphate (R01015, EC 5.3.1.1). Catalysed by triosephosphate isomerase (TIM): tpiA (SCIM_0605), SCIM_1699.
- myo-Inositol 4-phosphate => myo-Inositol. myo-Inositol 4-phosphate + H2O <=> myo-Inositol + Orthophosphate (R01186, EC 3.1.3.25). Catalysed by myo-inositol-1(or 4)-monophosphatase: SCIM_1047.

Compounds on the reference map, across all species:
Acetyl-CoA; D-Glucose 6-phosphate; Glycerone phosphate; D-Glyceraldehyde 3-phosphate; myo-Inositol; D-Glucuronate; 3-Oxopropanoate; D-Tagaturonate; 1,2-Diacyl-sn-glycerol; 2,4,6/3,5-Pentahydroxycyclohexanone; Inositol 1-phosphate; 1-Phosphatidyl-D-myo-inositol; Phytic acid; 1D-myo-Inositol 1,4-bisphosphate; 1D-myo-Inositol 1,3,4-trisphosphate; D-myo-Inositol 1,4,5-trisphosphate; 1D-myo-Inositol 1,3,4,5-tetrakisphosphate; 1-Phosphatidyl-1D-myo-inositol 4-phosphate; 1D-myo-Inositol 1,3,4,5,6-pentakisphosphate; myo-Inositol 4-phosphate; D-Bornesitol; L-Bornesitol; 1D-myo-Inositol 3-phosphate; D-myo-Inositol 1,3-bisphosphate; D-myo-Inositol 3,4-bisphosphate; 3D-3,5/4-Trihydroxycyclohexane-1,2-dione; 1D-myo-Inositol 1,3,4,6-tetrakisphosphate; 1D-myo-Inositol 3,4,5,6-tetrakisphosphate; 1-Phosphatidyl-1D-myo-inositol 3-phosphate; D-myo-Inositol 1,2,4,5,6-pentakisphosphate; Inositol 1,2,3,5,6-pentakisphosphate; 1-Phosphatidyl-D-myo-inositol 4,5-bisphosphate; Phosphatidylinositol-3,4,5-trisphosphate; scyllo-Inositol; 2-Deoxy-5-keto-D-gluconic acid; 2-Deoxy-5-keto-D-gluconic acid 6-phosphate; 1-Phosphatidyl-1D-myo-inositol 3,4-bisphosphate; 1D-myo-Inositol 1,4,5,6-tetrakisphosphate; 1-Phosphatidyl-1D-myo-inositol 3,5-bisphosphate; 1-Phosphatidyl-1D-myo-inositol 5-phosphate; 5-Deoxy-D-glucuronate; CDP-1L-myo-inositol; Bis(1L-myo-inositol)-3,1'-phosphate 1-phosphate; 1D-chiro-Inositol; 1-Keto-D-chiro-inositol; 3-Dehydro-scyllo-inosose; 5-Dehydro-L-gluconate

Related pathways:
- Glycolysis / Gluconeogenesis; Citrate cycle (TCA cycle); Pentose and glucuronate interconversions; Glycerophospholipid metabolism
